Solute transport > porins
Schrenkiella parvula, MapMan bin assignment (PLAZA 5.0)

Identifier: 24.4
Parent bin: Solute transport
Child terms with annotated genes: Solute transport > porins > voltage-gated anion channel (VDAC) (5); Solute transport > porins > outer membrane porin (OEP21) (2); Solute transport > porins > outer membrane porin (OEP23) (1); Solute transport > porins > outer membrane porin (OEP24) (1); Solute transport > porins > outer membrane porin (OEP37) (1); Solute transport > porins > outer membrane porin (OEP40) (1)

Solute transport > porins > voltage-gated anion channel (VDAC) (5):
- Sp2g29150
- Sp6g19200
- Sp6g28980
- Sp3g00820
- Sp5g12190

Solute transport > porins > outer membrane porin (OEP21) (2):
- Sp1g18510
- Sp5g31560

Solute transport > porins > outer membrane porin (OEP23) (1):
- Sp3g31080

Solute transport > porins > outer membrane porin (OEP24) (1):
Sp2g07710

Solute transport > porins > outer membrane porin (OEP37) (1):
- Sp4g26050

Solute transport > porins > outer membrane porin (OEP40) (1):
Sp5g04730
